Pathway: Chloroalkane and chloroalkene degradation - Burkholderia thailandensis E254
KEGG pathway bthe00625
Organism: Burkholderia thailandensis E254 (Prokaryotes > Bacteria > Betaproteobacteria > Burkholderia)
Derived from the reference map by orthology, which does not show that the pathway is active here.
Class: Metabolism > Xenobiotics biodegradation and metabolism

Reactions
  Formaldehyde => Formate. Formaldehyde + NAD+ + H2O <=> Formate + NADH + H+ (R00604, EC 1.2.1.46). Catalysed by glutathione-independent formaldehyde dehydrogenase: fdhA (BTN_4279).
  Chloroacetaldehyde => Chloroacetic acid. Chloroacetaldehyde + NAD+ + H2O <=> Chloroacetic acid + NADH + H+ (R05286, EC 1.2.1.3). Catalysed by aldehyde dehydrogenase (NAD+): BTN_1887, BTN_2816.
  Chloroacetic acid => Glycolate. Chloroacetic acid + H2O <=> Glycolate + Hydrochloric acid (R05287, EC 3.8.1.2, 3.8.1.3). Catalysed by 2-haloacid dehalogenase: dehII (BTN_3088), dehII (BTN_5287), BTN_626; haloacetate dehalogenase: BTN_1321.
  trans-3-Chloro-2-propene-1-ol => trans-3-Chloroallyl aldehyde. trans-3-Chloro-2-propene-1-ol + NAD+ <=> trans-3-Chloroallyl aldehyde + NADH + H+ (R05233, EC 1.1.1.1). Catalysed by S-(hydroxymethyl)glutathione dehydrogenase / alcohol dehydrogenase: BTN_1694; alcohol dehydrogenase, propanol-preferring: BTN_5211, BTN_5241; alcohol dehydrogenase: BTN_2750.
  trans-3-Chloroallyl aldehyde => trans-3-Chloroacrylic acid. trans-3-Chloroallyl aldehyde + H2O <=> trans-3-Chloroacrylic acid + 2 H+ (R05237, EC 1.2.1.3). Catalysed by aldehyde dehydrogenase (NAD+): BTN_1887, BTN_2816.
  cis-3-Chloro-2-propene-1-ol => cis-3-Chloroallyl aldehyde. cis-3-Chloro-2-propene-1-ol + NAD+ <=> cis-3-Chloroallyl aldehyde + NADH + H+ (R05234, EC 1.1.1.1). Catalysed by S-(hydroxymethyl)glutathione dehydrogenase / alcohol dehydrogenase: BTN_1694; alcohol dehydrogenase, propanol-preferring: BTN_5211, BTN_5241; alcohol dehydrogenase: BTN_2750.
  cis-3-Chloroallyl aldehyde => cis-3-Chloroacrylic acid. cis-3-Chloroallyl aldehyde + H2O <=> cis-3-Chloroacrylic acid + 2 H+ (R05238, EC 1.2.1.3). Catalysed by aldehyde dehydrogenase (NAD+): BTN_1887, BTN_2816.
